MapMan bin: Lipid metabolism > glycerolipid biosynthesis > phosphatidylcholine > choline homeostasis > phosphocholine phosphatase
Species: Chara braunii
Database: MapMan bin assignment (PLAZA 5.0)
Identifier: 5.2.5.5.1
Parent bin: Lipid metabolism > glycerolipid biosynthesis > phosphatidylcholine > choline homeostasis

Genes assigned to this bin (1):
- CBR_g47053
